Peptidoglycan biosynthesis in Nitrosococcus halophilus Nc 4

Class: Cell wall biogenesis. Proteins placed by automatic annotation (unreviewed entries).

Member: D-alanine--D-alanine ligase (EC 6.3.2.4). Genes: ddl (Nhal_0493, D5BW29)
  2 D-alanine + ATP = D-alanyl-D-alanine + ADP + phosphate + H(+) [RHEA:11224]
Member: UDP-N-acetylmuramate dehydrogenase (EC 1.3.1.98). Genes: murB (Nhal_0492, D5BW28)
  UDP-N-acetyl-alpha-D-muramate + NADP(+) = UDP-N-acetyl-3-O-(1-carboxyvinyl)-alpha-D-glucosamine + NADPH + H(+) [RHEA:12248]
Member: UDP-N-acetylmuramoyl-L-alanine--D-glutamate ligase (EC 6.3.2.9). Genes: murD (Nhal_0488, D5BW24)
  UDP-N-acetyl-alpha-D-muramoyl-L-alanine + D-glutamate + ATP = UDP-N-acetyl-alpha-D-muramoyl-L-alanyl-D-glutamate + ADP + phosphate + H(+) [RHEA:16429]
Member: UDP-N-acetylglucosamine 1-carboxyvinyltransferase (EC 2.5.1.7). Genes: murA (Nhal_0349, D5BVB6)
  phosphoenolpyruvate + UDP-N-acetyl-alpha-D-glucosamine = UDP-N-acetyl-3-O-(1-carboxyvinyl)-alpha-D-glucosamine + phosphate [RHEA:18681]
Member: UDP-N-acetylmuramate--L-alanine ligase (EC 6.3.2.8). Genes: murC (Nhal_0491, D5BW27)
  UDP-N-acetyl-alpha-D-muramate + L-alanine + ATP = UDP-N-acetyl-alpha-D-muramoyl-L-alanine + ADP + phosphate + H(+) [RHEA:23372]
Member: UDP-N-acetylmuramoyl-L-alanyl-D-glutamate--2,6-diaminopimelate ligase (EC 6.3.2.13). Genes: murE (Nhal_0485, D5BW21)
  UDP-N-acetyl-alpha-D-muramoyl-L-alanyl-D-glutamate + meso-2,6-diaminopimelate + ATP = UDP-N-acetyl-alpha-D-muramoyl-L-alanyl-gamma-D-glutamyl-meso-2,6-diaminopimelate + ADP + phosphate + H(+) [RHEA:23676]
Member: peptidoglycan glycosyltransferase (EC 2.4.99.28). Genes: mrdB (Nhal_0572, D5BWA6), Nhal_3892 (D5C3J7)
  [GlcNAc-(1->4)-Mur2Ac(oyl-L-Ala-gamma-D-Glu-L-Lys-D-Ala-D-Ala)](n)-di-trans,octa-cis-undecaprenyl diphosphate + beta-D-GlcNAc-(1->4)-Mur2Ac(oyl-L-Ala-gamma-D-Glu-L-Lys-D-Ala-D-Ala)-di-trans,octa-cis-undecaprenyl diphosphate = [GlcNAc-(1->4)-Mur2Ac(oyl-L-Ala-gamma-D-Glu-L-Lys-D-Ala-D-Ala)](n+1)-di-trans,octa-cis-undecaprenyl diphosphate + di-trans,octa-cis-undecaprenyl diphosphate + H(+) [RHEA:23708]
Member: UDP-N-acetylmuramoyl-tripeptide--D-alanyl-D-alanine ligase (EC 6.3.2.10). Genes: murF (Nhal_0486, D5BW22)
  D-alanyl-D-alanine + UDP-N-acetyl-alpha-D-muramoyl-L-alanyl-gamma-D-glutamyl-meso-2,6-diaminopimelate + ATP = UDP-N-acetyl-alpha-D-muramoyl-L-alanyl-gamma-D-glutamyl-meso-2,6-diaminopimeloyl-D-alanyl-D-alanine + ADP + phosphate + H(+) [RHEA:28374]
Member: phospho-N-acetylmuramoyl-pentapeptide-transferase (EC 2.7.8.13). Genes: mraY (Nhal_0487, D5BW23)
  UDP-N-acetyl-alpha-D-muramoyl-L-alanyl-gamma-D-glutamyl-meso-2,6-diaminopimeloyl-D-alanyl-D-alanine + di-trans,octa-cis-undecaprenyl phosphate = di-trans,octa-cis-undecaprenyl diphospho-N-acetyl-alpha-D-muramoyl-L-alanyl-D-glutamyl-meso-2,6-diaminopimeloyl-D-alanyl-D-alanine + UMP [RHEA:28386]
Member: undecaprenyldiphospho-muramoylpentapeptide beta-N-acetylglucosaminyltransferase (EC 2.4.1.227). Genes: murG (Nhal_0490, D5BW26)
  di-trans,octa-cis-undecaprenyl diphospho-N-acetyl-alpha-D-muramoyl-L-alanyl-D-glutamyl-meso-2,6-diaminopimeloyl-D-alanyl-D-alanine + UDP-N-acetyl-alpha-D-glucosamine = di-trans,octa-cis-undecaprenyl diphospho-[N-acetyl-alpha-D-glucosaminyl-(1->4)]-N-acetyl-alpha-D-muramoyl-L-alanyl-D-glutamyl-meso-2,6-diaminopimeloyl-D-alanyl-D-alanine + UDP + H(+) [RHEA:31227]
Other members. Genes: ftsI (Nhal_0484, D5BW20), mrdA (Nhal_0571, D5BWA5), Nhal_0575 (D5BWA9), Nhal_0592 (D5BWC6), Nhal_2855 (D5BY09), murJ (Nhal_0070, D5C4A3), Nhal_2097 (D5C4L4)
